RNA processing > RNA modification > tRNA maturation > tRNA methylation > TRM8-TRM82 tRNA guanine-methyltransferase complex > component TRM82
Manihot esculenta, MapMan bin assignment (MapMan store resource 540)

Identifier: 16.2.4.12.3.2
Parent bin: RNA processing > RNA modification > tRNA maturation > tRNA methylation > TRM8-TRM82 tRNA guanine-methyltransferase complex

Genes assigned to this bin (1):
- LOC110616363 (tRNA (guanine-N(7)-)-methyltransferase non-catalytic subunit wdr4)
